Coenzyme A biosynthesis in Ktedonosporobacter rubrisoli

Class: Cofactor biosynthesis. Proteins placed by automatic annotation (unreviewed entries).

Sub-pathway: CoA from (R)-pantothenate
Step 1 of 5: pantothenate kinase (EC 2.7.1.33). Genes: coaA (EPA93_17670, A0A4P6JR95), coaX (EPA93_27195, A0A4P6JVT9)
  (R)-pantothenate + ATP = (R)-4'-phosphopantothenate + ADP + H(+) [RHEA:16373]
Step 3 of 5: phosphopantothenoylcysteine decarboxylase (EC 4.1.1.36); phosphopantothenate--cysteine ligase (CTP) (EC 6.3.2.5). Genes: coaBC (EPA93_30365, A0A4P6JYD8)
  N-[(R)-4-phosphopantothenoyl]-L-cysteine + H(+) = (R)-4'-phosphopantetheine + CO2 [RHEA:16793]
  (R)-4'-phosphopantothenate + L-cysteine + CTP = N-[(R)-4-phosphopantothenoyl]-L-cysteine + CMP + diphosphate + H(+) [RHEA:19397]
Step 4 of 5: pantetheine-phosphate adenylyltransferase (EC 2.7.7.3). Genes: coaD (EPA93_25625, A0A4P6JUW1)
  (R)-4'-phosphopantetheine + ATP + H(+) = 3'-dephospho-CoA + diphosphate [RHEA:19801]
Step 5 of 5: dephospho-CoA kinase (EC 2.7.1.24). Genes: coaE (EPA93_19630, A0A4P6JT68)
  3'-dephospho-CoA + ATP = ADP + CoA + H(+) [RHEA:18245]
